Fatty acid biosynthesis in Meiothermus granaticius NBRC 107808

Class: Lipid metabolism. Proteins placed by automatic annotation (unreviewed entries).

Member: beta-ketoacyl-[acyl-carrier-protein] synthase III (EC 2.3.1.180). Genes: fabHA (Mgrana_00470, A0A399FCY7)
  malonyl-[ACP] + acetyl-CoA + H(+) = 3-oxobutanoyl-[ACP] + CO2 + CoA [RHEA:12080]
Member: 3-oxoacyl-[acyl-carrier-protein] reductase (EC 1.1.1.100). Genes: fabG_1 (Mgrana_00472, A0A399FBR6)
  a (3R)-hydroxyacyl-[ACP] + NADP(+) = a 3-oxoacyl-[ACP] + NADPH + H(+) [RHEA:17397]
Member: beta-ketoacyl-[acyl-carrier-protein] synthase I (EC 2.3.1.41); beta-ketoacyl-[acyl-carrier-protein] synthase II (EC 2.3.1.179). Genes: fabF (Mgrana_00474, A0A399FBV8)
  a fatty acyl-[ACP] + malonyl-[ACP] + H(+) = a 3-oxoacyl-[ACP] + holo-[ACP] + CO2 [RHEA:22836]
  (9Z)-hexadecenoyl-[ACP] + malonyl-[ACP] + H(+) = 3-oxo-(11Z)-octadecenoyl-[ACP] + holo-[ACP] + CO2 [RHEA:55040]
Other members. Genes: accB (Mgrana_03231, A0A399F3B0), acpP (Mgrana_00473, A0A399FDY9)
